Recycling of bile acids and salts

Organism: Caenorhabditis elegans
Source: Reactome R-CEL-159418; GO: bile acid and bile salt transport (GO:0015721)

Inferred computationally, by protein orthology, from the curated human pathway; names of forms and residue numbers follow that pathway's proteins.

PMID: 8034703, 14699511, 11980911, 621437, 12663868

Part of: Bile acid and bile salt metabolism

Steps, following the curated links (steps without a link are placed after those that make their inputs):

1. FXR binds bile acids
Reaction: DCA,CDCA,LCHA + unc-55(1-486) => NR1H4:DCA,CDCA,LCHA
Location: nucleoplasm
Enzyme or catalyst: unc-55(1-486), bile acid nuclear receptor activity
Where:
  DCA,CDCA,LCHA = any of DCA, CDCA, LCHA
  DCA = deoxycholate
  CDCA = chenodeoxycholate
  LCHA = lithocholate
  NR1H4:DCA,CDCA,LCHA = complex of DCA,CDCA,LCHA, unc-55(1-486)
PMID: 10334993, 12815072, 16541101, 16908160, 12393883, 10334992, 11870371, 11387316
Leads to: step 2

2. Co-transport (influx) of bile salts and acids and sodium ions by ASBT
Reaction: bile salts and acids [extracellular region] + Na+ [extracellular region] => Na+ [cytosol] + bile salts and acids [cytosol]
Enzyme or catalyst: SLC10A2 (Y71G10AR.4) [plasma membrane], bile acid:sodium symporter activity
Where:
  bile salts and acids = any of CCA, GCCA, TCCA, CDCA, GCDCA, TCDCA
  CCA = cholate
  GCCA = glycocholate
  TCCA = taurocholate
  GCDCA = glycochenodeoxycholate
  TCDCA = taurochenodeoxycholate
PMID: 14699511, 12486725, 12663868
Leads to: step 3

3. Bile salts bind FABP6
Reaction: Homologues of FABP6 + bile salts and acids => bile salts and acids:FABP6
Location: cytosol
Where:
  Homologues of FABP6 = any of FABP6 (lbp-6), FABP6 (lbp-5), lbp-7, lbp-8, FABP6 (lbp-9)
  bile salts and acids:FABP6 = complex of Homologues of FABP6, bile salts and acids
PMID: 12486725, 7588781
Leads to: step 4

4. Bile salts dissociate from FABP6
Reaction: bile salts and acids:FABP6 => Homologues of FABP6 + bile salts and acids
Location: cytosol
PMID: 12486725, 7588781
Leads to: step 5

5. Efflux of bile salts from enterocytes to portal system by MRP3
Reaction: ATP [cytosol] + bile salts and acids [cytosol] => bile salts and acids [extracellular region] + ADP [cytosol] + Pi [cytosol]
Enzyme or catalyst: mrp-1 [plasma membrane], ABC-type bile acid transporter activity
PMID: 12704183, 12220224, 14699511, 10987286, 7588781, 12663868
Leads to: step 6, step 11, step 9, step 10

6. SLCO1A2 transports
Reaction: bile salts and acids [extracellular region] => bile salts and acids [cytosol]
Enzyme or catalyst: SLCO1A2 (F21G4.1) [plasma membrane], bile acid transmembrane transporter activity
PMID: 7557095, 14699511, 12663868
Leads to: step 7

7. Cytosolic cholate and chenodeoxycholate are conjugated with Coenzyme A (SLC27A5 BACS)
Reaction: ATP + CoA-SH + CCA,CDCA => choloyl-CoA; chenodeoxycholoyl-CoA + PPi + H2O + AMP
Location: cytosol
Enzyme or catalyst: Homologues of SLC27A5 [endoplasmic reticulum membrane], long-chain fatty acid-CoA ligase activity (EC 6.2.1.3)
Where:
  CoA-SH = coenzyme A(4-)
  CCA,CDCA = any of CDCA, CCA
  choloyl-CoA; chenodeoxycholoyl-CoA = any of choloyl-CoA, chenodeoxycholoyl-CoA
  Homologues of SLC27A5 = any of acs-22(1-690), acs-20(1-690)
PMID: 11980911
Leads to: step 8

8. Cytosolic chenodeoxycholoyl-CoA or choloyl-CoA are conjugated with glycine or taurine
Reaction: choloyl-CoA; chenodeoxycholoyl-CoA + Gly, TAU => CoA-SH + bile salts
Location: cytosol
Enzyme or catalyst: Homologues of BAAT, acyltransferase activity (EC 2.3)
Where:
  Gly, TAU = any of L-glycine, TAU
  L-glycine = glycine zwitterion
  TAU = taurine zwitterion
  bile salts = any of GCCA, GCDCA, TCCA, TCDCA
  Homologues of BAAT = any of BAAT (C31H5.6), BAAT (T05E7.1), BAAT (W03D8.8), BAAT (K05B2.4)
PMID: 2037576, 8034703, 14699511, 10884298, 12663868

9. Transport (influx) of glycocholate and taurocholate by OATP-C
Reaction: GCCA, TCCA [extracellular region] => GCCA, TCCA [cytosol]
Enzyme or catalyst: SLCO1B1 (F21G4.1) [plasma membrane], bile acid transmembrane transporter activity
Where:
  GCCA, TCCA = any of GCCA, TCCA
PMID: 10358072, 11159893, 14699511, 10601278, 12663868

10. NTCP takes up bile salts and Na+ into the liver
Reaction: bile salts and acids [extracellular region] + 2 Na+ [extracellular region] => 2 Na+ [cytosol] + bile salts and acids [cytosol]
Enzyme or catalyst: SLC10A1 (Y71G10AR.4) [plasma membrane], bile acid:sodium symporter activity
PMID: 14699511, 8132774, 12663868

11. SLCO1B3 transports ALB:(GCCA, TCCA) from extracellular region to cytosol
Reaction: GCCA, TCCA [extracellular region] => GCCA, TCCA [cytosol]
Enzyme or catalyst: SLCO1B3 (F21G4.1) [plasma membrane], bile acid transmembrane transporter activity
PMID: 11159893, 14699511, 12663868

12. STARD5 binds DCA, LCA
Reaction: STARD5 (K02D3.2) + DCA, LCA => STARD5:DCA/LCA
Location: cytosol
Enzyme or catalyst: STARD5 (K02D3.2), bile acid binding
Where:
  DCA, LCA = any of DCA, LCA
  LCA = lithocholate
  STARD5:DCA/LCA = complex of STARD5 (K02D3.2), DCA, LCA
PMID: 23337244, 23018617

Genes (16): C31H5.6, F21G4.1, K02D3.2, K05B2.4, T05E7.1, W03D8.8, Y71G10AR.4, acs-20, acs-22, lbp-5, lbp-6, lbp-7, lbp-8, lbp-9, mrp-1, unc-55